Organism: Solanum tuberosum
Source: MapMan bin assignment (Mercator4 v7, UniTato)

Pyrimidine moiety (1):
Soltu.DM.06G003240

Thiazole moiety (3):
PGSC0003DMG402027165, Soltu.DM.05G023530, Soltu.DM.07G025600

3 (1):
Soltu.DM.01G042860

Monophosphate phosphatase *(Th2) (3):
Soltu.DM.09G018940, Soltu.DM.05G026610, Soltu.DM.04G019570

5 (1):
Soltu.DM.09G023340

6 (2):
Soltu.DM.01G022030 Soltu.DM.12G001300

Hydrolase *(NUDX20) (1):
Soltu.DM.07G005050

MapMan bin: Coenzyme metabolism > thiamine pyrophosphate metabolism
Identifier: 7.2
Parent bin: Coenzyme metabolism
Child terms with annotated genes: Coenzyme metabolism > thiamine pyrophosphate metabolism > pyrimidine moiety (1); Coenzyme metabolism > thiamine pyrophosphate metabolism > thiazole moiety (3); 7 > 2 > 3 (1); Coenzyme metabolism > thiamine pyrophosphate metabolism > thiamine monophosphate phosphatase *(Th2) (3); 7 > 2 > 5 (1); 7 > 2 > 6 (2); Coenzyme metabolism > thiamine pyrophosphate metabolism > thiamine pyrophosphate hydrolase *(NUDX20) (1)
